Gluconeogenesis in Bacillus salacetis

Class: Carbohydrate biosynthesis. Proteins placed by automatic annotation (unreviewed entries).

Member: glucose-6-phosphate isomerase (EC 5.3.1.9). Genes: pgi (D3H55_00170, A0A3A1R6K3)
  alpha-D-glucose 6-phosphate = beta-D-fructose 6-phosphate [RHEA:11816]
Member: triose-phosphate isomerase (EC 5.3.1.1). Genes: tpiA (D3H55_01050, A0A3A1R8Z9)
  D-glyceraldehyde 3-phosphate = dihydroxyacetone phosphate [RHEA:18585]
Member: phosphoenolpyruvate carboxykinase (ATP) (EC 4.1.1.49). Genes: pckA (D3H55_07120, A0A3A1R7K3)
  oxaloacetate + ATP = phosphoenolpyruvate + ADP + CO2 [RHEA:18617]
Member: L-serine ammonia-lyase (EC 4.3.1.17). Genes: sdaAB (D3H55_05535, A0A3A1R992)
  L-serine = pyruvate + NH4(+) [RHEA:19169]
